Organism: Streptomyces vinaceus. Proteins placed by automatic annotation (unreviewed entries).

Member: galactokinase (EC 2.7.1.6). Genes: galK (CP980_03805, A0A5J6J053)
  alpha-D-galactose + ATP = alpha-D-galactose 1-phosphate + ADP + H(+) [RHEA:13553]
Member: UDP-glucose--hexose-1-phosphate uridylyltransferase (EC 2.7.7.12). Genes: galT (CP980_03810, A0A5J6J0E8), galT (CP980_00860, A0A5J6J8J4)
  alpha-D-galactose 1-phosphate + UDP-alpha-D-glucose = alpha-D-glucose 1-phosphate + UDP-alpha-D-galactose [RHEA:13989]
Member: UDP-glucose 4-epimerase (EC 5.1.3.2). Genes: galE (CP980_20085, A0A5J6J7J9), galE (CP980_22300, A0A5J6J9H3)
  UDP-alpha-D-glucose = UDP-alpha-D-galactose [RHEA:22168]

Pathway: galactose metabolism (carbohydrate metabolism) in Streptomyces vinaceus.
